Phospholipid metabolism in Ostreibacterium oceani

Class: Lipid metabolism. Proteins placed by automatic annotation (unreviewed entries).

Member: acyl phosphate:glycerol-3-phosphate acyltransferase (EC 2.3.1.275). Genes: plsY (GCU85_06915, A0A6N7EY40)
  an acyl phosphate + sn-glycerol 3-phosphate = a 1-acyl-sn-glycero-3-phosphate + phosphate [RHEA:34075]
Member: phosphate acyltransferase (EC 2.3.1.274). Genes: plsX (GCU85_08950, A0A6N7EWC7)
  a fatty acyl-[ACP] + phosphate = an acyl phosphate + holo-[ACP] [RHEA:42292]
